Urate degradation in Lichenicola cladoniae

Class: Purine metabolism. Proteins placed by automatic annotation (unreviewed entries).

Sub-pathway: (S)-allantoin from urate
Step 3 of 3: 2-oxo-4-hydroxy-4-carboxy-5-ureidoimidazoline decarboxylase (EC 4.1.1.97). Genes: uraD (HN018_11485, A0A6M8HQ71)
  5-hydroxy-2-oxo-4-ureido-2,5-dihydro-1H-imidazole-5-carboxylate + H(+) = (S)-allantoin + CO2 [RHEA:26301]
